Lipoprotein metabolism

Organism: Plasmodium falciparum
Source: Reactome R-PFA-174824; GO: plasma lipoprotein particle organization (GO:0071827)

Inferred computationally, by protein orthology, from the curated human pathway; names of forms and residue numbers follow that pathway's proteins.

Part of: Transport of small molecules
Contains the pathways:
- Plasma lipoprotein remodeling
- Plasma lipoprotein assembly

Genes (sub-pathways included) (7): PF3D7_0319700, PF3D7_0629300, PF3D7_0724000, PF3D7_0934800, PF3D7_1426500, PF3D7_1445800, PKG